# Arginine and proline metabolism - Kolteria novifilia
KEGG pathway knv00330
Organism: Kolteria novifilia (Prokaryotes > Bacteria > Planctomycetota > Kolteria)
Genes are placed on KEGG's reference pathway by orthology. The organism may not use every step.
Only part of this genome's gene assignments is listed here.
Class: Metabolism > Amino acid metabolism

[Proline biosynthesis, glutamate => proline (module M00015, complete in this genome)]
(1) L-Glutamate => L-Glutamyl 5-phosphate. ATP + L-Glutamate <=> ADP + L-Glutamyl 5-phosphate (R00239, EC 2.7.2.11). Catalysed by glutamate 5-kinase: proB (Pan216_36820).
(2) L-Glutamyl 5-phosphate => L-Glutamate 5-semialdehyde. L-Glutamate 5-semialdehyde + Orthophosphate + NADP+ <=> L-Glutamyl 5-phosphate + NADPH + H+ (R03313, EC 1.2.1.41). Catalysed by glutamate-5-semialdehyde dehydrogenase: proA_2 (Pan216_53880).
(3) L-Glutamate 5-semialdehyde <=> (S)-1-Pyrroline-5-carboxylate. L-Glutamate 5-semialdehyde <=> (S)-1-Pyrroline-5-carboxylate + H2O (R03314). Non-enzymatic.
(4) (S)-1-Pyrroline-5-carboxylate <=> L-Proline. L-Proline + NADP+ <=> (S)-1-Pyrroline-5-carboxylate + NADPH + H+ (R01251, EC 1.5.1.2). Catalysed by pyrroline-5-carboxylate reductase: proC (Pan216_52830).

[Proline degradation, proline => glutamate (module M00970, complete in this genome)]
(1) L-Proline => (S)-1-Pyrroline-5-carboxylate. L-Proline + Quinone <=> (S)-1-Pyrroline-5-carboxylate + Hydroquinone (R01253, EC 1.5.5.2). Catalysed by RHH-type transcriptional regulator, proline utilization regulon repressor / proline dehydrogenase / delta 1-pyrroline-5-carboxylate dehydrogenase: rocA1 (Pan216_39880).
(2) (S)-1-Pyrroline-5-carboxylate <=> L-Glutamate 5-semialdehyde. L-Glutamate 5-semialdehyde <=> (S)-1-Pyrroline-5-carboxylate + H2O (R03314). Non-enzymatic.
(3) L-Glutamate 5-semialdehyde => L-Glutamate. L-Glutamate 5-semialdehyde + NADP+ + H2O <=> L-Glutamate + NADPH + H+ (R13148, EC 1.2.1.88). Catalysed by RHH-type transcriptional regulator, proline utilization regulon repressor / proline dehydrogenase / delta 1-pyrroline-5-carboxylate dehydrogenase: rocA1.

[Polyamine biosynthesis, arginine => agmatine => putrescine => spermidine (module M00133, partly present)]
(1) L-Arginine => Agmatine. L-Arginine <=> Agmatine + CO2 (R00566, EC 4.1.1.19). Catalysed by arginine decarboxylase: speA (Pan216_37380).
(2) Agmatine => Putrescine. Reaction R01157.
(3) New starting compound: S-Adenosyl-L-methionine => S-Adenosylmethioninamine. S-Adenosyl-L-methionine + H+ <=> S-Adenosylmethioninamine + CO2 (R00178, EC 4.1.1.50). Catalysed by S-adenosylmethionine decarboxylase: speH (Pan216_36180).
(4) S-Adenosylmethioninamine + Putrescine => Spermidine. S-Adenosylmethioninamine + Putrescine <=> 5'-Methylthioadenosine + Spermidine (R01920, EC 2.5.1.16). Catalysed by spermidine synthase: speE_2 (Pan216_36190).

[Further reactions]
- N4-Acetylaminobutanal => 4-Acetamidobutanoate. N4-Acetylaminobutanal + NAD+ + H2O <=> 4-Acetamidobutanoate + NADH + H+ (R05050, EC 1.2.1.3). Catalysed by aldehyde dehydrogenase (NAD+): betB (Pan216_44850).
- (S)-1-Pyrroline-5-carboxylate <=> L-Proline. L-Proline + NAD+ <=> (S)-1-Pyrroline-5-carboxylate + NADH + H+ (R01248, EC 1.5.1.2). Catalysed by pyrroline-5-carboxylate reductase: proC.
- Agmatine => N-Carbamoylputrescine. Agmatine + H2O <=> N-Carbamoylputrescine + Ammonia (R01416, EC 3.5.3.12). Catalysed by agmatine deiminase: aguA (Pan216_15200).
- 4-Aminobutyraldehyde => 4-Aminobutanoate. 4-Aminobutyraldehyde + NADP+ + H2O <=> 4-Aminobutanoate + NADPH + H+ (R01986, EC 1.2.1.3). Catalysed by aldehyde dehydrogenase (NAD+): betB.
- 4-Aminobutyraldehyde => 4-Aminobutanoate. 4-Aminobutyraldehyde + NAD+ + H2O <=> 4-Aminobutanoate + NADH + H+ (R02549, EC 1.2.1.3). Catalysed by aldehyde dehydrogenase (NAD+): betB.
- Creatinine => N-Methylhydantoin. Creatinine + H2O <=> N-Methylhydantoin + Ammonia (R02922, EC 3.5.4.21). Catalysed by cytosine/creatinine deaminase: tadA_2 (Pan216_52220).
- L-Glutamate 5-semialdehyde => L-Glutamate. L-Glutamate 5-semialdehyde + NAD+ + H2O <=> L-Glutamate + NADH + H+ (R00245, EC 1.2.1.88). Catalysed by RHH-type transcriptional regulator, proline utilization regulon repressor / proline dehydrogenase / delta 1-pyrroline-5-carboxylate dehydrogenase: rocA1.
- (S)-1-Pyrroline-5-carboxylate => L-Glutamate. (S)-1-Pyrroline-5-carboxylate + NAD+ + 2 H2O <=> L-Glutamate + NADH + H+ (R00707, EC 1.2.1.88). Catalysed by RHH-type transcriptional regulator, proline utilization regulon repressor / proline dehydrogenase / delta 1-pyrroline-5-carboxylate dehydrogenase: rocA1.
- L-1-Pyrroline-3-hydroxy-5-carboxylate => Hydroxyproline. Hydroxyproline + NAD+ <=> L-1-Pyrroline-3-hydroxy-5-carboxylate + NADH + H+ (R03291, EC 1.5.1.2). Catalysed by pyrroline-5-carboxylate reductase: proC.
- L-1-Pyrroline-3-hydroxy-5-carboxylate => Hydroxyproline. Hydroxyproline + NADP+ <=> L-1-Pyrroline-3-hydroxy-5-carboxylate + NADPH + H+ (R03293, EC 1.5.1.2). Catalysed by pyrroline-5-carboxylate reductase: proC.
- L-4-Hydroxyglutamate semialdehyde => L-erythro-4-Hydroxyglutamate. L-erythro-4-Hydroxyglutamate + NADH + H+ <=> L-4-Hydroxyglutamate semialdehyde + NAD+ + H2O (R05051, EC 1.2.1.88). Catalysed by RHH-type transcriptional regulator, proline utilization regulon repressor / proline dehydrogenase / delta 1-pyrroline-5-carboxylate dehydrogenase: rocA1.
- L-erythro-4-Hydroxyglutamate => (4R)-4-Hydroxy-2-oxoglutarate. L-erythro-4-Hydroxyglutamate + 2-Oxoglutarate <=> (4R)-4-Hydroxy-2-oxoglutarate + L-Glutamate (R05052, EC 2.6.1.1). Catalysed by aspartate aminotransferase: Pan216_42860.
- L-erythro-4-Hydroxyglutamate => (4R)-4-Hydroxy-2-oxoglutarate. D-Aspartate + (4R)-4-Hydroxy-2-oxoglutarate <=> Oxaloacetate + L-erythro-4-Hydroxyglutamate (R05053, EC 2.6.1.21). Catalysed by D-alanine transaminase: dat (Pan216_54100).
- L-1-Pyrroline-3-hydroxy-5-carboxylate => L-erythro-4-Hydroxyglutamate. L-1-Pyrroline-3-hydroxy-5-carboxylate + NAD+ + 2 H2O <=> L-erythro-4-Hydroxyglutamate + NADH + H+ (R04444, EC 1.2.1.88). Catalysed by RHH-type transcriptional regulator, proline utilization regulon repressor / proline dehydrogenase / delta 1-pyrroline-5-carboxylate dehydrogenase: rocA1.
- L-1-Pyrroline-3-hydroxy-5-carboxylate => L-erythro-4-Hydroxyglutamate. L-1-Pyrroline-3-hydroxy-5-carboxylate + NADP+ + 2 H2O <=> L-erythro-4-Hydroxyglutamate + NADPH + H+ (R04445, EC 1.2.1.88). Catalysed by RHH-type transcriptional regulator, proline utilization regulon repressor / proline dehydrogenase / delta 1-pyrroline-5-carboxylate dehydrogenase: rocA1.

[Modules complete in this genome]
- Proline biosynthesis, glutamate => proline (M00015)
- Proline degradation, proline => glutamate (M00970)
